A KEGG organism pathway
Organism: Tachysurus vachellii (Eukaryotes > Animals > Fishes > Siluriformes)
Genes are placed on KEGG's reference pathway by orthology. The organism may not use every step.

Genes
- eif2s1b (132843170): translation initiation factor 2 subunit 1 [K03237]
- eif2s2 (132853736): translation initiation factor 2 subunit 2 [K03238]
- eif2b1 (132855107): translation initiation factor eIF-2B subunit alpha [K03239]
- 132849208: translation initiation factor eIF-2B subunit epsilon [K03240]
- eif2b3 (132848344): translation initiation factor eIF-2B subunit gamma [K03241]
- eif2s3 (132840106): translation initiation factor 2 subunit 3 [K03242]
- eif2b4 (132843331): translation initiation factor eIF-2B subunit delta [K03680]
- eif2b2 (132855414): translation initiation factor eIF-2B subunit beta [K03754]
- hspa9 (132856140): stress-70 protein, mitochondrial [K04043]
- hspd1 (132850007): 60 kDa heat shock protein, mitochondrial [K04077; EC 5.6.1.7]
- hsp90ab1 (132843171): heat shock protein HSP 90-beta [K04079]
- hsp90aa1.1 (132843191): heat shock protein HSP 90-alpha 1 [K04079]
- hsp90aa1.2 (132843192): heat shock protein 90, alpha (cytosolic), class A member 1, tandem duplicate 2 [K04079]
- atf4a (132844894): cyclic AMP-dependent transcription factor ATF-4 [K04374]
- ddit3 (132844588): DNA damage-inducible transcript 3 protein [K04452]
- hdr (132855067): hematopoietic death receptor isoform X1 [K04722]
- ppp1cc (132840963): serine/threonine-protein phosphatase PP1-gamma catalytic subunit A [K06269; EC 3.1.3.16]
- 132841477: serine/threonine-protein phosphatase alpha-2 isoform-like [K06269; EC 3.1.3.16]
- 132841750: serine/threonine-protein phosphatase PP1-beta catalytic subunit [K06269; EC 3.1.3.16]
- ppp1cb (132851968): serine/threonine-protein phosphatase PP1-beta catalytic subunit [K06269; EC 3.1.3.16]
- ppp1caa (132860847): protein phosphatase 1, catalytic subunit, alpha isozyme a [K06269; EC 3.1.3.16]
- mtor (132853878): serine/threonine-protein kinase mTOR [K07203; EC 2.7.11.1]
- rptor (132845035): regulatory associated protein of mTOR [K07204]
- chac2 (132837802): putative glutathione-specific gamma-glutamylcyclotransferase 2 isoform X1 [K07232; EC 4.3.2.7]
- chac1 (132843036): glutathione-specific gamma-glutamylcyclotransferase 1 [K07232; EC 4.3.2.7]
- mlst8 (132839313): target of rapamycin complex subunit LST8 [K08266]
- 132846694: DNA-damage-inducible transcript 4 [K08270]
- ddit4 (132863626): DNA-damage-inducible transcript 4 [K08270]
- gabarapa (132840668): GABA(A) receptor-associated protein [K08341]
- zgc:92606 (132846096): GABA(A) receptor-associated protein [K08341]
- gabarapb (132848584): GABA(A) receptor-associated protein [K08341]
- gabarapl2 (132856011): GABA(A) receptor-associated protein [K08341]
- lonp1 (132853884): lon protease homolog, mitochondrial [K08675; EC 3.4.21.53]
- eif2ak3 (132847193): eukaryotic translation initiation factor 2-alpha kinase 3 isoform X1 [K08860; EC 2.7.11.1]
- atf5b (132858230): activating transcription factor 5 [K09044]
- hspa5 (132841149): endoplasmic reticulum chaperone BiP [K09490; EC 5.6.1.10]
- pmaip1 (132863508): phorbol-12-myristate-13-acetate-induced protein 1 [K10131]
- telo2 (132845589): telomere length regulation protein TEL2 homolog [K11137]
- akt1s1 (132860640): proline-rich AKT1 substrate 1 [K16184]
- eif2ak1 (132839521): eukaryotic translation initiation factor 2-alpha kinase 1 isoform X1 [K16194; EC 2.7.11.1]
- 132846943: interferon-induced, double-stranded RNA-activated protein kinase-like [K16195; EC 2.7.11.1]
- 132846946: interferon-induced, double-stranded RNA-activated protein kinase-like [K16195; EC 2.7.11.1]
- eif2ak4 (132852814): eIF-2-alpha kinase GCN2 [K16196; EC 2.7.11.1]
- ppp1r15b (132837781): protein phosphatase 1 regulatory subunit 15B [K17558]
- ppp1r15b (132851092): protein phosphatase 1 regulatory subunit 15B [K17558]
- trib3 (132838424): tribbles homolog 3 [K19518]
- grb10a (132842863): growth factor receptor-bound protein 10 [K20064]
- grb10b (132846449): growth factor receptor-bound protein 10 [K20064]
- deptor (132845966): DEP domain-containing mTOR-interacting protein [K20402]
- tti1 (132861813): TELO2-interacting protein 1 homolog [K20403]
- 132845369: uncharacterized protein LOC132845369 [K22429]
- chchd2 (132849580): coiled-coil-helix-coiled-coil-helix domain-containing protein 2 [K22758]
- chchd10 (132859884): coiled-coil-helix-coiled-coil-helix domain-containing protein 10 [K22759]
- oma1 (132843387): metalloendopeptidase OMA1, mitochondrial [K23010; EC 3.4.24.-]

The pathway described above: Integrated stress response (ISR) signaling pathway - Tachysurus vachellii
KEGG pathway tvc04156
Class: Cellular Processes > Cell growth and death
